Tetrahydrofolate interconversion in Halapricum desulfuricans

Class: One-carbon metabolism. Proteins placed by automatic annotation (unreviewed entries).

Member: glycine hydroxymethyltransferase (EC 2.1.2.1). Genes: glyA (HSR122_1301, A0A897N8U2), glyA (HSEST_1478, A0A897NQC2)
  (6R)-5,10-methylene-5,6,7,8-tetrahydrofolate + glycine + H2O = (6S)-5,6,7,8-tetrahydrofolate + L-serine [RHEA:15481]
Member: methylenetetrahydrofolate dehydrogenase (NADP(+)) (EC 1.5.1.5); methenyltetrahydrofolate cyclohydrolase (EC 3.5.4.9). Genes: folD (HSEST_1653, A0A897NQU4)
  (6R)-5,10-methylene-5,6,7,8-tetrahydrofolate + NADP(+) = (6R)-5,10-methenyltetrahydrofolate + NADPH [RHEA:22812]
  (6R)-5,10-methenyltetrahydrofolate + H2O = (6R)-10-formyltetrahydrofolate + H(+) [RHEA:23700]
Member: methenyltetrahydrofolate cyclohydrolase (EC 3.5.4.9); methylenetetrahydrofolate dehydrogenase (NADP(+)) (EC 1.5.1.5). Genes: folD (HSR122_1298, A0A897NG06)
  (6R)-5,10-methenyltetrahydrofolate + H2O = (6R)-10-formyltetrahydrofolate + H(+) [RHEA:23700]
  (6R)-5,10-methylene-5,6,7,8-tetrahydrofolate + NADP(+) = (6R)-5,10-methenyltetrahydrofolate + NADPH [RHEA:22812]
